Glycerol degradation via glycerol kinase pathway in Desulfovibrio intestinalis

Class: Polyol metabolism. Proteins placed by automatic annotation (unreviewed entries).

Sub-pathway: sn-glycerol 3-phosphate from glycerol
Step 1 of 1: glycerol kinase (EC 2.7.1.30). Genes: glpK (HNQ38_002071, A0A7W8C286)
  glycerol + ATP = sn-glycerol 3-phosphate + ADP + H(+) [RHEA:21644]

Not placed at a step:
Other members. Genes: HNQ38_001032 (A0A7W8FEM7)
